# External stimuli response > symbiont > symbiosis signalling pathway > infection-specific kinase (RINRK)

Organism: Vanilla planifolia
Source: MapMan bin assignment (PLAZA 5.0)

Genes assigned to this bin (4):
HPP92_010910, HPP92_010915, HPP92_016976, HPP92_017320

Identifier: 26.10.1.11
Parent bin: External stimuli response > symbiont > symbiosis signalling pathway
